# Cytoskeleton in muscle cells - Azospira restricta
KEGG pathway ares04820
Organism: Azospira restricta (Prokaryotes > Bacteria > Betaproteobacteria > Azospira)
Projected from a reference pathway through KEGG orthologs, so not all of it need apply to this organism.
Class: Cellular Processes > Cell motility

## Genes
- IWH25_01745: cation-transporting P-type ATPase [K01539; EC 7.2.2.13]
- eno (IWH25_14415): phosphopyruvate hydratase [K01689; EC 4.2.1.11]
